1,6-anhydro-N-acetylmuramate degradation in Conservatibacter flavescens

Class: Amino-sugar metabolism. Proteins placed by automatic annotation (unreviewed entries).

Member: anhydro-N-acetylmuramic acid kinase (EC 2.7.1.170). Genes: anmK (CVP05_03080, A0A2M8S4U6)
  1,6-anhydro-N-acetyl-beta-muramate + ATP + H2O = N-acetyl-D-muramate 6-phosphate + ADP + H(+) [RHEA:24952]
Member: N-acetylmuramic acid 6-phosphate etherase (EC 4.2.1.126). Genes: murQ (CVP05_02585, A0A2M8S4L6)
  N-acetyl-D-muramate 6-phosphate + H2O = N-acetyl-D-glucosamine 6-phosphate + (R)-lactate [RHEA:26410]
